Organism: Rhizobium pisi. Proteins placed by automatic annotation (unreviewed entries).

Member: 3-hydroxyacyl-CoA dehydrogenase (EC 1.1.1.35). Genes: FHS26_000217 (A0A427N9I5)
  a (3S)-3-hydroxyacyl-CoA + NAD(+) = a 3-oxoacyl-CoA + NADH + H(+) [RHEA:22432]

Pathway: fatty acid beta-oxidation (lipid metabolism) in Rhizobium pisi.
